MapMan bin: Cellular respiration > oxidative phosphorylation > NADH dehydrogenase complex > non-core modules > component P1
Species: Cucumis sativus L.
Database: MapMan bin assignment (PLAZA 5.0)
Identifier: 2.4.1.4.8
Parent bin: Cellular respiration > oxidative phosphorylation > NADH dehydrogenase complex > non-core modules

Genes assigned to this bin (1):
- CsaV3_5G030290
